Target: Top2b
Organism: Rattus norvegicus (translated from human by orthology)
Identifier: Q14TE9

Regulation collected from pathway and interaction resources:
- Phosphorylation at Ser1411 by Cdk1 [HPRD, PhosphoSite, phosphoELM]